One carbon pool by folate - Sulfuriferula sp. AH1
KEGG pathway sulf00670
Organism: Sulfuriferula sp. AH1 (Prokaryotes > Bacteria > Betaproteobacteria > Sulfuriferula)
Genes are placed on KEGG's reference pathway by orthology. The organism may not use every step.
Class: Metabolism > Metabolism of cofactors and vitamins

C1-unit interconversion, prokaryotes (module M00140, partly present)
1) Tetrahydrofolate <=> 5,10-Methylenetetrahydrofolate. 5,10-Methylenetetrahydrofolate + Glycine + H2O <=> Tetrahydrofolate + L-Serine (R00945, EC 2.1.2.1). Catalysed by glycine hydroxymethyltransferase: glyA (CAP31_11550).
2) 5,10-Methylenetetrahydrofolate <=> 5,10-Methenyltetrahydrofolate. 5,10-Methylenetetrahydrofolate + NADP+ <=> 5,10-Methenyltetrahydrofolate + NADPH (R01220, EC 1.5.1.5). Catalysed by methylenetetrahydrofolate dehydrogenase (NADP+) / methenyltetrahydrofolate cyclohydrolase: CAP31_10105.
3) 5,10-Methenyltetrahydrofolate <=> 10-Formyltetrahydrofolate. 5,10-Methenyltetrahydrofolate + H2O <=> 10-Formyltetrahydrofolate + H+ (R01655, EC 3.5.4.9). Catalysed by methylenetetrahydrofolate dehydrogenase (NADP+) / methenyltetrahydrofolate cyclohydrolase: CAP31_10105.
4) 10-Formyltetrahydrofolate <=> Tetrahydrofolate. Reaction R00943. No gene is listed for this step.

Further reactions
  5-Methyltetrahydrofolate <=> Tetrahydrofolate. 5-Methyltetrahydrofolate + L-Homocysteine <=> Tetrahydrofolate + L-Methionine (R00946, EC 2.1.1.13). Catalysed by 5-methyltetrahydrofolate--homocysteine methyltransferase: CAP31_13800.
  Tetrahydrofolate <=> 5,10-Methylenetetrahydrofolate. [Protein]-S8-aminomethyldihydrolipoyllysine + Tetrahydrofolate <=> Dihydrolipoylprotein + 5,10-Methylenetetrahydrofolate + Ammonia (R04125, EC 2.1.2.10). Catalysed by glycine cleavage system T protein (aminomethyltransferase): CAP31_14280.
  5,10-Methylenetetrahydrofolate <=> Dihydrofolate. dUMP + 5,10-Methylenetetrahydrofolate <=> Dihydrofolate + dTMP (R02101, EC 2.1.1.45). Catalysed by thymidylate synthase: CAP31_07585.
  Dihydrofolate <=> Tetrahydrofolate. Tetrahydrofolate + NAD+ <=> Dihydrofolate + NADH + H+ (R00936, EC 1.5.1.3). Catalysed by dihydrofolate reductase: CAP31_10165.
  Dihydrofolate <=> Tetrahydrofolate. Tetrahydrofolate + NADP+ <=> Dihydrofolate + NADPH + H+ (R00939, EC 1.5.1.3). Catalysed by dihydrofolate reductase: CAP31_10165.
  5,10-Methylenetetrahydrofolate => 5-Methyltetrahydrofolate. 5-Methyltetrahydrofolate + NAD+ <=> 5,10-Methylenetetrahydrofolate + NADH + H+ (R07168, EC 1.5.1.54). Catalysed by methylenetetrahydrofolate reductase (NADH): CAP31_01230.
  5,10-Methenyltetrahydrofolate => Folinic acid. Folinic acid <=> 5,10-Methenyltetrahydrofolate + H2O (R02300, EC 2.1.2.10). Catalysed by glycine cleavage system T protein (aminomethyltransferase): CAP31_14280.
  Folinic acid => 5,10-Methenyltetrahydrofolate. ATP + Folinic acid + H+ <=> ADP + Orthophosphate + 5,10-Methenyltetrahydrofolate (R02301, EC 6.3.3.2). Catalysed by 5-formyltetrahydrofolate cyclo-ligase: CAP31_14100.
  5,10-Methenyltetrahydrofolate => Tetrahydrofolate. 5'-Phosphoribosylglycinamide + 5,10-Methenyltetrahydrofolate + H2O <=> 5'-Phosphoribosyl-N-formylglycinamide + Tetrahydrofolate (R04326, EC 2.1.2.2). Catalysed by phosphoribosylglycinamide formyltransferase 1: CAP31_00970.
  10-Formyltetrahydrofolate => Tetrahydrofolate. 10-Formyltetrahydrofolate + H2O <=> Formate + Tetrahydrofolate (R00944, EC 3.5.1.10). Catalysed by formyltetrahydrofolate deformylase: CAP31_09785, CAP31_06880.
  10-Formyltetrahydrofolate => Tetrahydrofolate. L-Methionyl-tRNA + 10-Formyltetrahydrofolate <=> Tetrahydrofolate + N-Formylmethionyl-tRNA (R03940, EC 2.1.2.9). Catalysed by methionyl-tRNA formyltransferase: CAP31_07000, CAP31_00625.
  10-Formyltetrahydrofolate <=> Tetrahydrofolate. 10-Formyltetrahydrofolate + 5'-Phosphoribosylglycinamide <=> Tetrahydrofolate + 5'-Phosphoribosyl-N-formylglycinamide (R04325, EC 2.1.2.2). Catalysed by phosphoribosylglycinamide formyltransferase 1: CAP31_00970.
  10-Formyltetrahydrofolate <=> Tetrahydrofolate. 10-Formyltetrahydrofolate + 1-(5'-Phosphoribosyl)-5-amino-4-imidazolecarboxamide <=> Tetrahydrofolate + 1-(5'-Phosphoribosyl)-5-formamido-4-imidazolecarboxamide (R04560, EC 2.1.2.3). Catalysed by phosphoribosylaminoimidazolecarboxamide formyltransferase / IMP cyclohydrolase: CAP31_10615.
  Folate => Tetrahydrofolate. Tetrahydrofolate + 2 NAD+ <=> Folate + 2 NADH + 2 H+ (R00937, EC 1.5.1.3). Catalysed by dihydrofolate reductase: CAP31_10165.
  Folate => Tetrahydrofolate. Tetrahydrofolate + 2 NADP+ <=> Folate + 2 NADPH + 2 H+ (R00940, EC 1.5.1.3). Catalysed by dihydrofolate reductase: CAP31_10165.
  Folate <=> Dihydrofolate. Dihydrofolate + NAD+ <=> Folate + NADH + H+ (R02235, EC 1.5.1.3). Catalysed by dihydrofolate reductase: CAP31_10165.
  Folate <=> Dihydrofolate. Dihydrofolate + NADP+ <=> Folate + NADPH + H+ (R02236, EC 1.5.1.3). Catalysed by dihydrofolate reductase: CAP31_10165.

Modules complete in this genome
  Tetrahydrofolate biosynthesis, GTP => THF (M00126)
  Glycine cleavage system (M00621)
